Methylamine degradation in Corynebacterium lactis RW2-5

Class: One-carbon metabolism. Proteins placed by automatic annotation (unreviewed entries).

Other members. Genes: CLAC_03010 (A0A0K2GYL0)
